# Polyketide sugar unit biosynthesis - Clostridium saccharolyticum WM1
KEGG pathway csh00523
Organism: Clostridium saccharolyticum WM1 (Prokaryotes > Bacteria > Clostridia > Lacrimispora)
Projected from a reference pathway through KEGG orthologs, so not all of it need apply to this organism.
Class: Metabolism > Metabolism of terpenoids and polyketides

[dTDP-L-Rha biosynthesis, Glc-1P => dTDP-L-Rha (module M00793, complete in this genome)]
1) D-Glucose 1-phosphate => dTDP-glucose. dTTP + D-Glucose 1-phosphate <=> Diphosphate + dTDP-glucose (R02328, EC 2.7.7.24). Catalysed by glucose-1-phosphate thymidylyltransferase: Closa_0399.
2) dTDP-glucose => dTDP-4-oxo-6-deoxy-D-glucose. dTDP-glucose <=> dTDP-4-oxo-6-deoxy-D-glucose + H2O (R06513, EC 4.2.1.46). Catalysed by dTDP-glucose 4,6-dehydratase: Closa_0400.
3) dTDP-4-oxo-6-deoxy-D-glucose <=> dTDP-4-dehydro-beta-L-rhamnose (R06514, EC 5.1.3.13). Catalysed by dTDP-4-dehydrorhamnose 3,5-epimerase: Closa_3477, Closa_3805.
4) dTDP-4-dehydro-beta-L-rhamnose => dTDP-L-rhamnose. dTDP-L-rhamnose + NADP+ <=> dTDP-4-dehydro-beta-L-rhamnose + NADPH + H+ (R02777, EC 1.1.1.133). Catalysed by dTDP-4-dehydrorhamnose reductase: Closa_0657, Closa_0401.

[Modules complete in this genome]
  dTDP-L-Rha biosynthesis, Glc-1P => dTDP-L-Rha (M00793)
